Organism: Cucumis sativus L.
Source: MapMan bin assignment (PLAZA 5.0)

Genes assigned to this bin (1):
- CsaV3_7G000160

MapMan bin: Protein biosynthesis > ribosome biogenesis > large ribosomal subunit (LSU) > LSU processome > pre-60S ribosomal subunit nuclear assembly > assembly factor (NOP4)
Identifier: 17.1.2.2.1.2
Parent bin: Protein biosynthesis > ribosome biogenesis > large ribosomal subunit (LSU) > LSU processome > pre-60S ribosomal subunit nuclear assembly
